Pentose phosphate pathway in Paeniclostridium sordellii CBA7122
Subsystem of AGORA2 Paeniclostridium sordellii CBA7122, a genome-scale metabolic model of Paeniclostridium sordellii CBA7122, version 2.01. It holds 13 reactions and 14 genes.
Reactions are grouped by the subsystem they have in other AGORA2 strains.

1. Deoxyribokinase (DRBK), EC 2.7.1.15
   ATP + 2-deoxy-D-ribose => 2-deoxy-D-ribose 5-phosphate(2-) + ADP + H+  (cytoplasm)
   Genes: Paeniclostridium_sordellii_CBA7122__.RAST.CDS.1966 or Paeniclostridium_sordellii_CBA7122__.RAST.CDS.1675

2. 2-Deoxy-D-ribose-5-phosphate acetaldehyde-lyase (DRPAr), EC 4.1.2.4
   2-deoxy-D-ribose 5-phosphate(2-) <=> Acetaldehyde + Glyceraldehyde 3-phosphate  (cytoplasm)
   Genes: Paeniclostridium_sordellii_CBA7122__.RAST.CDS.2923 or Paeniclostridium_sordellii_CBA7122__.RAST.CDS.2023

3. Transaldolase (TALA), EC 2.2.1.2
   Glyceraldehyde 3-phosphate + Sedoheptulose 7-phosphate <=> D-Erythrose 4-phosphate + D-Fructose 6-phosphate  (cytoplasm)
   Genes: Paeniclostridium_sordellii_CBA7122__.RAST.CDS.176 or Paeniclostridium_sordellii_CBA7122__.RAST.CDS.2020

4. Sedoheptulose 1,7-bisphosphate D-glyceraldehyde-3-phosphate-lyase (FBA3), EC 4.1.2.13
   Sedoheptulose 1,7-bisphosphate <=> Dihydroxyacetone phosphate + D-Erythrose 4-phosphate  (cytoplasm)
   Genes: Paeniclostridium_sordellii_CBA7122__.RAST.CDS.3107

5. Transketolase (TKT2), EC 2.2.1.1
   D-Erythrose 4-phosphate + D-xylulose 5-phosphate(2-) <=> D-Fructose 6-phosphate + Glyceraldehyde 3-phosphate  (cytoplasm)
   Genes: Paeniclostridium_sordellii_CBA7122__.RAST.CDS.205 or Paeniclostridium_sordellii_CBA7122__.RAST.CDS.204

6. Transketolase (TKT1), EC 2.2.1.1
   alpha-D-Ribose 5-phosphate + D-xylulose 5-phosphate(2-) <=> Glyceraldehyde 3-phosphate + Sedoheptulose 7-phosphate  (cytoplasm)
   Genes: Paeniclostridium_sordellii_CBA7122__.RAST.CDS.205 or Paeniclostridium_sordellii_CBA7122__.RAST.CDS.204

7. ATPSedoheptulose 7-phosphate 1-phosphotransferase (PFK_3), EC 2.7.1.11
   ATP + Sedoheptulose 7-phosphate => ADP + H+ + Sedoheptulose 1,7-bisphosphate  (cytoplasm)
   Genes: Paeniclostridium_sordellii_CBA7122__.RAST.CDS.237

8. 2-Deoxy-D-Ribose 1-Phosphate 1, 5-Phosphomutase Ec:5.4.2.7 (r0570)
   2-Deoxy-D-ribose 1-phosphate <=> 2-deoxy-D-ribose 5-phosphate(2-)  (cytoplasm)
   Genes: Paeniclostridium_sordellii_CBA7122__.RAST.CDS.2797

9. Phosphopentomutase (PPM), EC 5.4.2.-, 5.4.2.2, 5.4.2.7
   alpha-D-Ribose 1-phosphate <=> alpha-D-Ribose 5-phosphate  (cytoplasm)
   Genes: Paeniclostridium_sordellii_CBA7122__.RAST.CDS.2797

10. Phosphoribosylpyrophosphate Synthetase (PRPPS), EC 2.7.6.1
   ATP + alpha-D-Ribose 5-phosphate <=> AMP + H+ + 5-Phospho-alpha-D-ribose 1-diphosphate  (cytoplasm)
   Genes: Paeniclostridium_sordellii_CBA7122__.RAST.CDS.148

11. Ribose-5-Phosphate Isomerase (RPI), EC 5.3.1.6
   alpha-D-Ribose 5-phosphate <=> D-ribulose 5-phosphate(2-)  (cytoplasm)
   Genes: Paeniclostridium_sordellii_CBA7122__.RAST.CDS.186

12. Ribulose 5-Phosphate 3-Epimerase (RPE), EC 5.1.3.1
   D-ribulose 5-phosphate(2-) <=> D-xylulose 5-phosphate(2-)  (cytoplasm)
   Genes: Paeniclostridium_sordellii_CBA7122__.RAST.CDS.2849

13. Ribokinase (RBK), EC 2.7.1.15
   ATP + D-ribose => ADP + H+ + alpha-D-Ribose 5-phosphate  (cytoplasm)
   Genes: Paeniclostridium_sordellii_CBA7122__.RAST.CDS.1966 or Paeniclostridium_sordellii_CBA7122__.RAST.CDS.1675

Genes: Paeniclostridium_sordellii_CBA7122__.RAST.CDS.1966, Paeniclostridium_sordellii_CBA7122__.RAST.CDS.1675, Paeniclostridium_sordellii_CBA7122__.RAST.CDS.2923, Paeniclostridium_sordellii_CBA7122__.RAST.CDS.2023, Paeniclostridium_sordellii_CBA7122__.RAST.CDS.3107, Paeniclostridium_sordellii_CBA7122__.RAST.CDS.237, Paeniclostridium_sordellii_CBA7122__.RAST.CDS.2797, Paeniclostridium_sordellii_CBA7122__.RAST.CDS.148, Paeniclostridium_sordellii_CBA7122__.RAST.CDS.2849, Paeniclostridium_sordellii_CBA7122__.RAST.CDS.186, Paeniclostridium_sordellii_CBA7122__.RAST.CDS.176, Paeniclostridium_sordellii_CBA7122__.RAST.CDS.2020, Paeniclostridium_sordellii_CBA7122__.RAST.CDS.205, Paeniclostridium_sordellii_CBA7122__.RAST.CDS.204